Pentose phosphate pathway in Vreelandella songnenensis

Class: Carbohydrate degradation. Proteins placed by automatic annotation (unreviewed entries).

Sub-pathway: D-ribose 5-phosphate from D-ribulose 5-phosphate (non-oxidative stage)
Step 1 of 1: ribose-5-phosphate isomerase (EC 5.3.1.6). Genes: rpiA (B0H98_10422, A0A2T0V3T4)
  aldehydo-D-ribose 5-phosphate = D-ribulose 5-phosphate [RHEA:14657]

Sub-pathway: D-glyceraldehyde 3-phosphate and beta-D-fructose 6-phosphate from D-ribose 5-phosphate and D-xylulose 5-phosphate (non-oxidative stage)
Step 2 of 3: transaldolase (EC 2.2.1.2). Genes: tal (B0H98_11312, A0A2T0UQZ3)
  D-sedoheptulose 7-phosphate + D-glyceraldehyde 3-phosphate = D-erythrose 4-phosphate + beta-D-fructose 6-phosphate [RHEA:17053]

Sub-pathway: D-ribulose 5-phosphate from D-glucose 6-phosphate (oxidative stage)
Step 1 of 3: glucose-6-phosphate dehydrogenase (NADP(+)) (EC 1.1.1.49); glucose-6-phosphate dehydrogenase [NAD(P)(+)] (EC 1.1.1.363). Genes: zwf (B0H98_11523, A0A2T0UNI7)
  D-glucose 6-phosphate + NADP(+) = 6-phospho-D-glucono-1,5-lactone + NADPH + H(+) [RHEA:15841]
Step 2 of 3: 6-phosphogluconolactonase (EC 3.1.1.31). Genes: pgl (B0H98_11522, A0A2T0UND4)
  6-phospho-D-glucono-1,5-lactone + H2O = 6-phospho-D-gluconate + H(+) [RHEA:12556]
